Metabolic network rhea_HUMAN of Homo sapiens (Human): one group of reactions.

- ferric-chelate reductase (NADPH): NADP(+) + 2 Fe(2+) + H(+) <=> 2 Fe(3+) + NADPH [generic compartment 1]. Genes: STEAP2 or STEAP3 or STEAP4
- cyanocobalamin reductase: 2 cob(II)alamin-[cyanocobalamin reductase] + NADP(+) + 2 hydrogen cyanide <=> 2 apo-[cyanocobalamin reductase] + NADPH + 2 Dicopac [generic compartment 1]. Genes: MMACHC
- [methionine synthase] reductase: 2 methylcob(III)alamin-[methionine synthase] + 2 S-adenosyl-L-homocysteine + NADP(+) <=> 2 cob(II)alamin-[methionine synthase] + 2 S-adenosyl-L-methionine + NADPH [generic compartment 1]. Genes: MTRR
- ferric-chelate reductase (NADPH): NADP(+) + H(+) + 2 Cu(+) <=> NADPH + 2 Cu(2+) [generic compartment 1]. Genes: STEAP2 or STEAP3 or STEAP4
- cuproxidase: 4 H(+) + 4 Cu(+) + O2 <=> 4 Cu(2+) + 2 H2O [generic compartment 1]. Genes: CP
- ferroxidase: 4 Fe(2+) + 4 H(+) + O2 <=> 4 Fe(3+) + 2 H2O [generic compartment 1]. Genes: CP or FTMT or FXN or FTH1 or HEPH or HEPHL1

Group: Oxidoreductases: oxidizing metal ions (EC 1.16)
